# Protein homeostasis > ubiquitin-proteasome system > membrane-associated protein degradation > ER-associated protein degradation (ERAD) > delivery to proteasome

Organism: Hordeum vulgare
Source: MapMan bin assignment (PLAZA 5.0)

Protein homeostasis > ubiquitin-proteasome system > membrane-associated protein degradation > ER-associated protein degradation (ERAD) > delivery to proteasome > ubiquitin shuttling factor (RAD23) (5):
Horvu_MOREX_7H01G243600, Horvu_MOREX_6H01G197900, Horvu_MOREX_5H01G348200, Horvu_MOREX_6H01G198000, Horvu_MOREX_6H01G197800

Protein homeostasis > ubiquitin-proteasome system > membrane-associated protein degradation > ER-associated protein degradation (ERAD) > delivery to proteasome > ubiquitin shuttling factor (DDI1) (1):
- Horvu_MOREX_6H01G217700

Protein homeostasis > ubiquitin-proteasome system > membrane-associated protein degradation > ER-associated protein degradation (ERAD) > delivery to proteasome > ubiquitin shuttling factor (DSK2) (2):
Horvu_MOREX_1H01G331900, Horvu_MOREX_4H01G484200

Identifier: 19.2.4.2.4
Parent bin: Protein homeostasis > ubiquitin-proteasome system > membrane-associated protein degradation > ER-associated protein degradation (ERAD)
Child terms with annotated genes: Protein homeostasis > ubiquitin-proteasome system > membrane-associated protein degradation > ER-associated protein degradation (ERAD) > delivery to proteasome > ubiquitin shuttling factor (RAD23) (5); Protein homeostasis > ubiquitin-proteasome system > membrane-associated protein degradation > ER-associated protein degradation (ERAD) > delivery to proteasome > ubiquitin shuttling factor (DDI1) (1); Protein homeostasis > ubiquitin-proteasome system > membrane-associated protein degradation > ER-associated protein degradation (ERAD) > delivery to proteasome > ubiquitin shuttling factor (DSK2) (2)
